# Integrated stress response (ISR) signaling pathway - Gadus morhua (Atlantic cod)
KEGG pathway gmh04156
Organism: Gadus morhua (Atlantic cod) (Eukaryotes > Animals > Fishes > other Teleostei)
Derived from the reference map by orthology, which does not show that the pathway is active here.
Class: Cellular Processes > Cell growth and death

Genes:
* eif2s1b (115533968): (RefSeq) eukaryotic translation initiation factor 2 subunit 1 [K03237]
* eif2s2 (115542889): translation initiation factor 2 subunit 2 [K03238]
* eif2b1 (115531992): translation initiation factor eIF-2B subunit alpha [K03239]
* eif2b5 (115548838): translation initiation factor eIF-2B subunit epsilon [K03240]
* eif2b3 (115548940): translation initiation factor eIF-2B subunit gamma [K03241]
* eif2s3 (115536998): translation initiation factor 2 subunit 3 [K03242]
* eif2b4 (115534616): translation initiation factor eIF-2B subunit delta [K03680]
* eif2b2 (115534678): translation initiation factor eIF-2B subunit beta [K03754]
* hspa9 (115552288): (RefSeq) stress-70 protein, mitochondrial [K04043]
* hspd1 (115533187): (RefSeq) 60 kDa heat shock protein, mitochondrial [K04077; EC 5.6.1.7]
* hsp90ab1 (115533958): (RefSeq) heat shock protein HSP 90-beta [K04079]
* hsp90aa1.2 (115534053): heat shock protein HSP 90-alpha [K04079]
* hsp90aa1.1 (115534054): heat shock protein HSP 90-alpha 1 [K04079]
* atf4a (115540178): cyclic AMP-dependent transcription factor ATF-4-like [K04374]
* ddit3 (115556963): DNA damage-inducible transcript 3 [K04452]
* 115529750: serine\/threonine-protein phosphatase PP1-beta catalytic subunit-like [K06269; EC 3.1.3.16]
* 115530967: serine\/threonine-protein phosphatase PP1-gamma catalytic subunit B-like [K06269; EC 3.1.3.16]
* 115533901: serine\/threonine-protein phosphatase PP1-beta catalytic subunit-like [K06269; EC 3.1.3.16]
* ppp1caa (115537118): serine\/threonine-protein phosphatase alpha-2 isoform-like [K06269; EC 3.1.3.16]
* 115543833: serine\/threonine-protein phosphatase PP1-beta catalytic subunit [K06269; EC 3.1.3.16]
* 115545230: serine\/threonine-protein phosphatase PP1-gamma catalytic subunit [K06269; EC 3.1.3.16]
* mtor (115541007): (RefSeq) serine\/threonine-protein kinase mTOR [K07203; EC 2.7.11.1]
* rptor (115541052): (RefSeq) regulatory-associated protein of mTOR isoform X1 [K07204]
* chac2 (115531303): glutathione-specific gamma-glutamylcyclotransferase [K07232; EC 4.3.2.7]
* chac1 (115534821): glutathione-specific gamma-glutamylcyclotransferase [K07232; EC 4.3.2.7]
* 115544440: glutathione-specific gamma-glutamylcyclotransferase [K07232; EC 4.3.2.7]
* mlst8 (115530802): (RefSeq) target of rapamycin complex subunit LST8 [K08266]
* ddit4 (115530923): DNA-damage-inducible transcript 4 [K08270]
* 115559817: DNA-damage-inducible transcript 4 [K08270]
* gabarapb (115529519): (RefSeq) gamma-aminobutyric acid receptor-associated protein [K08341]
* gabarapl2 (115550888): (RefSeq) gamma-aminobutyric acid receptor-associated protein-like 2 [K08341]
* zgc:92606 (115554263): gamma-aminobutyric acid receptor-associated protein-like 1 [K08341]
* 115558968: gamma-aminobutyric acid receptor-associated protein-like 2 [K08341]
* lonp1 (115555743): (RefSeq) lon protease homolog, mitochondrial [K08675; EC 3.4.21.53]
* eif2ak3 (115543463): eukaryotic translation initiation factor 2-alpha kinase 3 [K08860; EC 2.7.11.1]
* hspa5 (115531845): (RefSeq) endoplasmic reticulum chaperone BiP [K09490; EC 5.6.1.10]
* telo2 (115531345): telomere length regulation protein [K11137]
* KEF62_t06 (64985462): (RefSeq) tRNA-Met [K14230]
* akt1s1 (115556793): (RefSeq) proline-rich AKT1 substrate 1 [K16184]
* eif2ak1 (115531341): eukaryotic translation initiation factor 2-alpha kinase 1 [K16194; EC 2.7.11.1]
* 115560248: interferon-induced, double-stranded RNA-activated protein kinase-like isoform X1 [K16195; EC 2.7.11.1]
* 115560249: interferon-induced, double-stranded RNA-activated protein kinase-like [K16195; EC 2.7.11.1]
* 115560250: interferon-induced, double-stranded RNA-activated protein kinase-like [K16195; EC 2.7.11.1]
* 115560251: interferon-induced, double-stranded RNA-activated protein kinase-like [K16195; EC 2.7.11.1]
* eif2ak4 (115544316): eukaryotic translation initiation factor 2-alpha kinase 4 [K16196; EC 2.7.11.1]
* 115535365: growth factor receptor-bound protein 10-like isoform X1 [K20064]
* grb10b (115553651): growth factor receptor-bound protein 10-like isoform X1 [K20064]
* deptor (115553908): (RefSeq) DEP domain-containing mTOR-interacting protein [K20402]
* si:dkeyp-97e7.9 (115556691): DEP domain-containing mTOR-interacting protein-like isoform X1 [K20402]
* tti1 (115550679): TELO2-interacting protein 1 [K20403]
* fgf21 (115531386): fibroblast growth factor 21 [K22429]
* chchd2 (115561534): coiled-coil-helix-coiled-coil-helix domain-containing protein 2 [K22758]
* chchd10 (115540500): coiled-coil-helix-coiled-coil-helix domain-containing protein 10 [K22759]
* oma1 (115555174): (RefSeq) metalloendopeptidase OMA1, mitochondrial isoform X1 [K23010; EC 3.4.24.-]
